Apoptosis - fly - Labrus mixtus (cuckoo wrasse)
KEGG pathway lmix04214
Organism: Labrus mixtus (cuckoo wrasse) (Eukaryotes > Animals > Fishes > other Teleostei)
The steps and any description are KEGG's general ones. This genome's genes are matched to them by orthology.
Class: Cellular Processes > Cell growth and death

Apoptosis, or programmed cell death, is a critical factor in homeostasis in all multicellular organisms, playing a crucial role in removing excess unwanted cells without stimulation of an immune response. Caspases are the central components of the apoptotic response. In Drosophila, Dark promotes activation of the initiator caspase Dronc. Drosophila inhibitor of apoptosis protein 1 (DIAP1) inhibits Dronc and the effector caspases Drice and Dcp-1. RHG family proteins such as Rpr, Hid, Grim, Sickle, and Jafrac-2 promote cell death, in part by disrupting DIAP1's ability to inhibit caspase activity. Proapoptotic proteins such as caspases and RHG proteins are regulated through multiple pathways. The Drosophila steroid hormone ecdysone mediates cell death by controling the up-regulation of a number of proapoptotic genes. Cytotoxic stress such as DNA damage can activate P53, which in turn induces the expression of RHG genes. Eiger can initiate cell death through an IAP-sensitive cell death pathway via JNK signaling. Hid, a member of the RHG family, is negatively regulated by the epidermal growth factor (EGF) receptor-dependent survival signaling and positively regulated by the tumor suppressors Hippo, Salvador, and Warts.

## Interactions and regulation (reference wiring, genes placed by orthology)
- elf1 group (elf1, elf2a, 132978341 [ELF1_2_4], 132980786 [ELF1_2_4]) induces expression of casp7/132967193 [CASP7].
- prdx4 inhibits xiap.
- xiap inhibits casp7/132967193 [CASP7] and traf4a.
- casp7/132967193 [CASP7] inhibits btf3l4 group (btf3l4, btf3, 132974485 [EGD1], 132979394 [EGD1]), lmnb2/lmnb1/lmnl3, eif5 and parp1.
- traf4a activates map3k5/si:ch211-1i11.3.
- map3k5/si:ch211-1i11.3 indirectly activates mapk8b group (mapk8b, mapk8a, mapk9, mapk10).
- mapk8b group activates jun/june/132978912 [JUN] by phosphorylation.
- jun/june/132978912 [JUN] induces expression of dusp10.
- dusp10 inhibits mapk8b group.
- eif2ak3 activates atf4b/atf4a.
- atf4b/atf4a inhibits and represses expression of xiap.
- 132993663 [HTRA2] inhibits xiap.
- casp8 group (casp8, casp10, 132978783 [CASP8], 132978790 [CASP8]) activates casp7/132967193 [CASP7].
- egfra/132994563 [EGFR] activates kras/zgc:55558.
- kras/zgc:55558 activates braf.
- braf activates mapk1/mapk3.
- The complex of sav1 + lats1/lats2 inhibits and represses expression of xiap.
- atm activates tp63.
- atr activates tp63.
- traf6 activates the complex of tab2 + map3k7/132993028 [MAP3K7].
- map3k7/132993028 [MAP3K7] activates map2k7 by phosphorylation.
- map2k7 activates mapk8b group by phosphorylation.

## Genes
- btf3l4 (132960669): nascent polypeptide-associated complex subunit beta [K01527]
- 132974485: nascent polypeptide-associated complex subunit beta [K01527]
- 132979394: nascent polypeptide-associated complex subunit beta [K01527]
- btf3 (132992172): nascent polypeptide-associated complex subunit beta [K01527]
- apaf1 (132956378): apoptotic protease-activating factor [K02084]
- boka (132957585): Bcl-2-related ovarian killer protein [K02561]
- 132979154: Bcl-2-related ovarian killer protein [K02561]
- traf6 (132993650): (RefSeq) TNF receptor-associated factor 6 isoform X1 [K03175; EC 2.3.2.27]
- eif5 (132992962): translation initiation factor 5 [K03262]
- prdx4 (132987840): (RefSeq) peroxiredoxin-4 [K03386; EC 1.11.1.24]
- egfra (132979283): (RefSeq) epidermal growth factor receptor [K04361; EC 2.7.10.1]
- 132994563: melanoma receptor tyrosine-protein kinase-like [K04361; EC 2.7.10.1]
- braf (132956210): (RefSeq) serine/threonine-protein kinase B-raf isoform X1 [K04365; EC 2.7.11.1]
- mapk1 (132974309): (RefSeq) mitogen-activated protein kinase 1 [K04371; EC 2.7.11.24]
- mapk3 (132995770): (RefSeq) mitogen-activated protein kinase 3 [K04371; EC 2.7.11.24]
- atf4b (132954446): (RefSeq) activating transcription factor 4b [K04374]
- atf4a (132987222): (RefSeq) cyclic AMP-dependent transcription factor ATF-4 [K04374]
- casp7 (132954937): (RefSeq) caspase-7 isoform X1 [K04397; EC 3.4.22.60]
- 132967193: caspase-3-like [K04397; EC 3.4.22.60]
- 132978783: histone H1-I-like isoform X1 [K04398; EC 3.4.22.61]
- 132978790: caspase-8-like [K04398; EC 3.4.22.61]
- casp8 (132978794): (RefSeq) caspase-8 [K04398; EC 3.4.22.61]
- casp10 (132987443): (RefSeq) caspase-8 [K04398; EC 3.4.22.61]
- tab2 (132984448): TAK1-binding protein 2 [K04404]
- si:ch211-1i11.3 (132983712): (RefSeq) mitogen-activated protein kinase kinase kinase 5 [K04426; EC 2.7.11.25]
- map3k5 (132984743): (RefSeq) mitogen-activated protein kinase kinase kinase 5 [K04426; EC 2.7.11.25]
- map3k7 (132985333): (RefSeq) mitogen-activated protein kinase kinase kinase 7 isoform X1 [K04427; EC 2.7.11.25]
- 132993028: mitogen-activated protein kinase kinase kinase 7-like [K04427; EC 2.7.11.25]
- map2k7 (132992889): (RefSeq) dual specificity mitogen-activated protein kinase kinase 7 isoform X1 [K04431; EC 2.7.12.2]
- mapk8b (132955886): (RefSeq) mitogen-activated protein kinase 8 isoform X1 [K04440; EC 2.7.11.24]
- mapk8a (132975264): (RefSeq) mitogen-activated protein kinase 8 isoform X1 [K04440; EC 2.7.11.24]
- mapk9 (132981812): (RefSeq) mitogen-activated protein kinase 9 [K04440; EC 2.7.11.24]
- mapk10 (132992007): (RefSeq) mitogen-activated protein kinase 10 isoform X1 [K04440; EC 2.7.11.24]
- jun (132959147): (RefSeq) transcription factor AP-1 [K04448]
- 132978912: transcription factor Jun-like [K04448]
- june (132991763): (RefSeq) junE proto-oncogene, AP-1 transcription factor subunit [K04448]
- xiap (132982440): (RefSeq) E3 ubiquitin-protein ligase XIAP [K04725; EC 2.3.2.27]
- aifm1 (132988279): apoptosis-inducing factor 1 [K04727; EC 1.-.-.-]
- atm (132980239): (RefSeq) serine-protein kinase ATM [K04728; EC 2.7.11.1]
- tspo (132977913): translocator protein [K05770]
- mfn2 (132989223): mitofusin 2 [K06030; EC 3.6.5.-]
- atr (132992763): (RefSeq) serine/threonine-protein kinase ATR [K06640; EC 2.7.11.1]
- lmnb2 (132955502): lamin B [K07611]
- lmnb1 (132991890): lamin B [K07611]
- lmnl3 (132993980): lamin B [K07611]
- kras (132973524): GTPase KRas [K07827]
- zgc:55558 (132995699): GTPase KRas [K07827]
- rhot1b (132991371): mitochondrial Rho GTPase 1 [K07870; EC 3.6.5.-]
- rhot1a (132995499): mitochondrial Rho GTPase 1 [K07870; EC 3.6.5.-]
- 132993663: serine protease HTRA2, mitochondrial-like [K08669; EC 3.4.21.108]
- 132975630: cytochrome c [K08738]
- 132987440: cytochrome c-b [K08738]
- lats1 (132984735): (RefSeq) serine/threonine-protein kinase LATS1 [K08791; EC 2.7.11.1]
- lats2 (132986859): (RefSeq) serine/threonine-protein kinase LATS2 [K08791; EC 2.7.11.1]
- eif2ak3 (132993100): (RefSeq) eukaryotic translation initiation factor 2-alpha kinase 3 [K08860; EC 2.7.11.1]
- 132978341: ETS-related transcription factor Elf-1-like isoform X1 [K09428]
- 132980786: ETS-related transcription factor Elf-2-like isoform X1 [K09428]
- elf1 (132982171): (RefSeq) ETS-related transcription factor Elf-1 isoform X1 [K09428]
- elf2a (132982506): (RefSeq) ETS-related transcription factor Elf-2a isoform X1 [K09428]
- traf4a (132980655): TNF receptor-associated factor 4 [K09848]
- tp63 (132956859): (RefSeq) tumor protein 63 isoform X1 [K10149]
- birc6 (132975943): (RefSeq) baculoviral IAP repeat-containing protein 6 isoform X1 [K10586; EC 2.3.2.23]
- sav1 (132993304): scaffold protein salvador [K16686]
- 132956181: dynamin-1-like protein isoform X1 [K17065; EC 3.6.5.5]
- dnm1l (132972733): (RefSeq) dynamin-1-like protein isoform X1 [K17065; EC 3.6.5.5]
- si:dkey-32e23.4 (132974064): (RefSeq) dynamin-1-like protein isoform X1 [K17065; EC 3.6.5.5]
- dusp10 (132984845): (RefSeq) dual specificity protein phosphatase 10 [K20216; EC 3.1.3.16, 3.1.3.48]
- parp1 (132984982): (RefSeq) poly [ADP-ribose] polymerase 1 [K24070; EC 2.4.2.30]
